FMN biosynthesis in Acanthosepion pharaonis

Class: Cofactor biosynthesis. Proteins placed by automatic annotation (unreviewed entries).

Sub-pathway: FMN from riboflavin (ATP route)
Step 1 of 1: riboflavin kinase (EC 2.7.1.26). Genes: SPHA_66814 (A0A812E8U0)
  riboflavin + ATP = FMN + ADP + H(+) [RHEA:14357]
